MapMan bin: RNA processing > RNA surveillance > exosome complex > associated co-factor activities > poly(A) RNA polymerase (TRF4)
Species: Punica granatum
Database: MapMan bin assignment (PLAZA 5.0)
Identifier: 16.4.1.2.5
Parent bin: RNA processing > RNA surveillance > exosome complex > associated co-factor activities

Genes assigned to this bin (1):
- PGR083G2352
